# Glyoxylate and dicarboxylate metabolism - Flavobacterium columnare
KEGG pathway fco00630
Organism: Flavobacterium columnare (Prokaryotes > Bacteria > Bacteroidota > Flavobacterium)
Projected from a reference pathway through KEGG orthologs, so not all of it need apply to this organism.
Class: Metabolism > Carbohydrate metabolism

## Glyoxylate cycle (module M00012, partly present)
1. Acetyl-CoA + Oxaloacetate <=> Citrate. Citrate + CoA <=> Acetyl-CoA + H2O + Oxaloacetate (R00351, EC 2.3.3.1). Catalysed by citrate synthase: FCOL_03580.
2. Citrate <=> cis-Aconitate. Citrate <=> cis-Aconitate + H2O (R01325, EC 4.2.1.3). Catalysed by aconitate hydratase 2 / 2-methylisocitrate dehydratase: FCOL_04650.
3. cis-Aconitate <=> Isocitrate. Isocitrate <=> cis-Aconitate + H2O (R01900, EC 4.2.1.3). Catalysed by aconitate hydratase 2 / 2-methylisocitrate dehydratase: FCOL_04650.
4. Isocitrate => Glyoxylate. Reaction R00479. No gene is listed for this step.
5. Acetyl-CoA + Glyoxylate => (S)-Malate. Reaction R00472 or R00473 then R10612. No gene is listed for this step.
6. (S)-Malate <=> Oxaloacetate. (S)-Malate + NAD+ <=> Oxaloacetate + NADH + H+ (R00342, EC 1.1.1.37). Catalysed by malate dehydrogenase: FCOL_06830.

## Propanoyl-CoA metabolism, propanoyl-CoA => succinyl-CoA (module M00741, partly present)
1. Propanoyl-CoA => (S)-Methylmalonyl-CoA. Reaction R01859. No gene is listed for this step.
2. (S)-Methylmalonyl-CoA => (R)-Methylmalonyl-CoA. (R)-Methylmalonyl-CoA <=> (S)-Methylmalonyl-CoA (R02765, EC 5.1.99.1). Catalysed by methylmalonyl-CoA/ethylmalonyl-CoA epimerase: FCOL_10080.
3. (R)-Methylmalonyl-CoA <=> Succinyl-CoA (R00833, EC 5.4.99.2). Catalysed by methylmalonyl-CoA mutase: FCOL_07555, FCOL_07560.

## Further reactions
  Acetyl-CoA => Acetoacetyl-CoA. 2 Acetyl-CoA <=> CoA + Acetoacetyl-CoA (R00238, EC 2.3.1.9). Catalysed by acetyl-CoA C-acetyltransferase: FCOL_06405.
  (2S)-Ethylmalonyl-CoA <=> (2R)-Ethylmalonyl-CoA (R09979, EC 5.1.99.1). Catalysed by methylmalonyl-CoA/ethylmalonyl-CoA epimerase: FCOL_10080.
  Hydrogen peroxide => Oxygen. 2 Hydrogen peroxide <=> Oxygen + 2 H2O (R00009, EC 1.11.1.6). Catalysed by catalase: FCOL_02720, FCOL_02725.
  Glycine => L-Serine. 5,10-Methylenetetrahydrofolate + Glycine + H2O <=> Tetrahydrofolate + L-Serine (R00945, EC 2.1.2.1). Catalysed by glycine hydroxymethyltransferase: glyA (FCOL_05710).
  Glycine => Ammonia. Glycine + Tetrahydrofolate + NAD+ <=> 5,10-Methylenetetrahydrofolate + Ammonia + CO2 + NADH + H+ (R01221, EC 1.4.1.27). Catalysed by glycine cleavage system P protein (glycine dehydrogenase): FCOL_11390; dihydrolipoyl dehydrogenase: FCOL_00910, FCOL_01135; glycine cleavage system T protein (aminomethyltransferase): gcvT (FCOL_00780); glycine cleavage system H protein: FCOL_10335.
  L-Glutamate => L-Glutamine. ATP + L-Glutamate + Ammonia <=> ADP + Orthophosphate + L-Glutamine (R00253, EC 6.3.1.2). Catalysed by glutamine synthetase: FCOL_01405.
  Acetate => Acetyl-CoA. ATP + Acetate + CoA <=> AMP + Diphosphate + Acetyl-CoA (R00235, EC 6.2.1.1). Catalysed by acetyl-CoA synthetase: FCOL_02160.

## Modules complete in this genome
  Glycine cleavage system (M00621)
